EMBL GEMs Parafilimonas terrae DSM 28286: Cofactor and Prosthetic Group Biosynthesis
Organism: Parafilimonas terrae DSM 28286
113 reactions and 92 genes.
The model file names no subsystems; reactions are grouped by the subsystem or pathway that their identifiers have in BiGG, VMH, KEGG or MetaCyc, so a group may be only a fragment of its pathway.

- 4-amino-4-deoxychorismate → 4-Aminobenzoate + H+ + Pyruvate in the cytosol. 4-aminobenzoate synthase (EC 4.1.3.38), encoded by WP_090654615.1 or WP_090663064.1.
- 4-Aminobenzoate + 6-hydroxymethyl-dihydropterin pyrophosphate → Dihydropteroate + Diphosphate in the cytosol. Dihydropteroate synthase (EC 2.5.1.15), encoded by WP_090657270.1.
- ATP + Dihydropteroate + L-Glutamate → ADP + 7,8-Dihydrofolate + H+ + Phosphate in the cytosol. Dihydrofolate synthase (EC 6.3.2.17), encoded by WP_090658724.1.
- 7,8-Dihydrofolate + H+ + NADPH ⇌ NADP+ + 5,6,7,8-Tetrahydrofolate in the cytosol. Dihydrofolate reductase (EC 1.5.1.3), encoded by WP_090655542.1 or WP_090656337.1.
- Glyceraldehyde 3-phosphate + H+ + Pyruvate → CO2 + 1-deoxy-D-xylulose 5-phosphate in the cytosol. 1-deoxy-D-xylulose 5-phosphate synthase (EC 2.2.1.7), encoded by WP_090654845.1.
- 1-deoxy-D-xylulose 5-phosphate + H+ + NADPH → 2-C-methyl-D-erythritol 4-phosphate + NADP+ in the cytosol. 1-deoxy-D-xylulose reductoisomerase (EC 1.1.1.267), encoded by WP_090663049.1.
- 2-C-methyl-D-erythritol 4-phosphate + CTP + H+ → 4-(cytidine 5'-diphospho)-2-C-methyl-D-erythritol + Diphosphate in the cytosol. 2-C-methyl-D-erythritol 4-phosphate cytidylyltransferase (EC 2.7.7.60), encoded by WP_090656030.1.
- 4-(cytidine 5'-diphospho)-2-C-methyl-D-erythritol + ATP → 2-phospho-4-(cytidine 5'-diphospho)-2-C-methyl-D-erythritol + ADP + H+ in the cytosol. 4-(cytidine 5'-diphospho)-2-C-methyl-D-erythritol kinase (EC 2.7.1.148), encoded by WP_090657154.1.
- 2-phospho-4-(cytidine 5'-diphospho)-2-C-methyl-D-erythritol → 2-C-methyl-D-erythritol 2,4-cyclodiphosphate + CMP in the cytosol. 2-C-methyl-D-erythritol 2,4-cyclodiphosphate synthase (EC 4.6.1.12), encoded by WP_090657134.1.
- 1-deoxy-D-xylulose 5-phosphate + NAD+ + O-Phospho-4-hydroxy-L-threonine → CO2 + H+ + 2 H2O + NADH + Pyridoxine 5'-phosphate + Phosphate in the cytosol. Pyridoxine 5'-phosphate synthase, encoded by WP_090658637.1 or (WP_090658637.1 and WP_090662227.1).
- O2 + Pyridoxine 5'-phosphate → Hydrogen peroxide + Pyridoxal 5'-phosphate in the cytosol. Pyridoxine 5'-phosphate oxidase (EC 1.4.3.5), encoded by WP_090657212.1.
- D-Alanine + Pyridoxal 5'-phosphate → Pyridoxamine 5'-phosphate + Pyruvate in the cytosol. D-alanine transaminase, encoded by WP_090661015.1.
- H2O + Pyridoxamine 5'-phosphate → Phosphate + Pyridoxamine in the cytosol. Hypothetical enyme (EC 3.1.3.74), encoded by WP_090656565.1.
- H2O + O2 + Pyridoxamine 5'-phosphate → Hydrogen peroxide + Ammonium + Pyridoxal 5'-phosphate in the cytosol. Pyridoxamine 5'-phosphate oxidase (EC 1.4.3.5), encoded by WP_090657212.1.
- L-Alanine + Pyridoxal 5'-phosphate → Pyridoxamine 5'-phosphate + Pyruvate in the cytosol. Alanine transaminase, encoded by WP_090661015.1.
- H2O + Pyridoxal 5'-phosphate → Phosphate + Pyridoxal in the cytosol. Pyridoxal 5-phosphate phosphatase (EC 3.1.3.74), encoded by WP_090656565.1.
- ATP + Pyridoxal → ADP + H+ + Pyridoxal 5'-phosphate in the cytosol. Pyridoxal kinase (EC 2.7.1.35), no gene assigned.
- H2O + Pyridoxine 5'-phosphate → Phosphate + Pyridoxine in the cytosol. Pyridoxine 5-phosphate phosphatase (EC 3.1.3.74), encoded by WP_090656565.1.
- 2-Demethylmenaquinone 8 + S-Adenosyl-L-methionine → S-Adenosyl-L-homocysteine + H+ + Menaquinone 8 in the cytosol. S-adenosylmethione:2-demethylmenaquinone methyltransferase, encoded by WP_090663104.1.
- L-Aspartate + Menaquinone 8 → H+ + Iminoaspartate + Menaquinol 8 in the cytosol. L-aspartate oxidase, encoded by WP_090662931.1.
- Dihydroxyacetone phosphate + Iminoaspartate → 2 H2O + Phosphate + Quinolinate in the cytosol. Quinolinate synthase (EC 2.5.1.72), encoded by WP_090658171.1.
- 2 H+ + 5-Phospho-alpha-D-ribose 1-diphosphate + Quinolinate → CO2 + Nicotinate D-ribonucleotide + Diphosphate in the cytosol. Nicotinate-nucleotide diphosphorylase (carboxylating) (EC 2.4.2.19), encoded by WP_090658695.1.
- L-Aspartate + H+ → Beta-Alanine + CO2 in the cytosol. Aspartate 1-decarboxylase (EC 4.1.1.15), encoded by WP_090657885.1.
- Beta-Alanine + ATP + (R)-Pantoate → AMP + H+ + (R)-Pantothenate + Diphosphate in the cytosol. Pantothenate synthase (EC 6.3.2.1), encoded by WP_090658595.1.
- ATP + (R)-Pantothenate → D-4'-Phosphopantothenate + ADP + H+ in the cytosol. Pantothenate kinase (EC 2.7.1.33), encoded by WP_090654489.1.
- D-4'-Phosphopantothenate + CTP + L-Cysteine → N-((R)-4-Phosphopantothenoyl)-L-cysteine + CMP + H+ + Diphosphate in the cytosol. Phosphopantothenate-cysteine ligase (EC 6.3.2.5), encoded by WP_090654750.1.
- N-((R)-4-Phosphopantothenoyl)-L-cysteine + H+ → CO2 + Pantetheine 4'-phosphate in the cytosol. Phosphopantothenoylcysteine decarboxylase (EC 4.1.1.36), encoded by WP_090654750.1.
- ATP + H+ + Pantetheine 4'-phosphate → Dephospho-CoA + Diphosphate in the cytosol. Pantetheine-phosphate adenylyltransferase (EC 2.7.7.3), encoded by WP_090656280.1.
- ATP + Dephospho-CoA → ADP + CoA + H+ in the cytosol. Dephospho-CoA kinase (EC 2.7.1.24), encoded by WP_090657942.1.
- L-Aspartate + Ubiquinone-8 → H+ + Iminoaspartate + Ubiquinol-8 in the cytosol. L-aspartate oxidase, encoded by WP_090662931.1.
- L-Aspartate + Fumarate → H+ + Iminoaspartate + Succinate in the cytosol. L-aspartate oxidase (EC 1.5.99), encoded by WP_090662931.1.
- L-Aspartate + O2 → H+ + Hydrogen peroxide + Iminoaspartate in the cytosol. L-aspartate oxidase (EC 1.4.3.16), encoded by WP_090662931.1.
- L-Cysteine + Dethiobiotin → L-Alanine + Biotin + 2 H+ in the cytosol. Biotin synthase (ala-L producing), encoded by WP_090661353.1.
- Dethiobiotin + 2 Sulfur ⇌ Biotin + Hydrogen sulfide in the cytosol. Biotin synthase (EC 2.8.1.6), no gene assigned.
- S-Adenosyl-L-methionine + Dethiobiotin + Sulfur → Biotin + 5'-Deoxyadenosine + H+ + L-Methionine in the cytosol. Biotin synthase (EC 2.8.1.6), encoded by WP_090661353.1.
- 5'-Deoxyadenosine + H2O → 5'-deoxyribose + Adenine in the cytosol. 5'-deoxyadenosine nuclosidase, no gene assigned.
- D-Ribulose 5-phosphate → 3,4-dihydroxy-2-butanone 4-phosphate + Formate + H+ in the cytosol. 3,4-Dihydroxy-2-butanone-4-phosphate synthase (EC 4.1.99.12), encoded by WP_090653576.1.
- 4-(1-D-Ribitylamino)-5-aminouracil + 3,4-dihydroxy-2-butanone 4-phosphate → 6,7-Dimethyl-8-(1-D-ribityl)lumazine + 2 H2O + Phosphate in the cytosol. Riboflavin synthase (EC 2.5.1.78), encoded by WP_090658558.1 or (WP_090657605.1 and WP_090658558.1).
- 2 6,7-Dimethyl-8-(1-D-ribityl)lumazine → 4-(1-D-Ribitylamino)-5-aminouracil + Riboflavin in the cytosol. Riboflavin synthase (EC 2.5.1.9), encoded by WP_090658558.1 or (WP_090657605.1 and WP_090658558.1).
- H+ + NADPH + Riboflavin → NADP+ + Reduced riboflavin in the cytosol. Flavin reductase (EC 1.5.1.41), encoded by WP_090662638.1 and WP_090662640.1.
- ATP + Riboflavin → ADP + FMN + H+ in the cytosol. Riboflavin kinase (EC 2.7.1.26), encoded by WP_090659196.1.
- ATP + FMN + H+ → FAD + Diphosphate in the cytosol. FMN adenylyltransferase (EC 2.7.7.2), encoded by WP_090659196.1.
- FMN + H+ + NADH → Reduced FMN + NAD+ in the cytosol. FMN reductase (EC 1.5.1.42), encoded by WP_090653850.1.
- FMN + H+ + NADPH → Reduced FMN + NADP+ in the cytosol. FMN reductase (EC 1.5.1.39), encoded by WP_090662638.1 and WP_090662640.1.
- H+ + 1-hydroxy-2-methyl-2-(E)-butenyl 4-diphosphate + NADH → Dimethylallyl diphosphate + H2O + NAD+ in the cytosol. 1-hydroxy-2-methyl-2-(E)-butenyl 4-diphosphate reductase (dmpp) (EC 1.17.1.2), encoded by WP_090659874.1.
- Dimethylallyl diphosphate + Isopentenyl diphosphate → Geranyl diphosphate + Diphosphate in the cytosol. Dimethylallyltranstransferase (EC 2.5.1.1), encoded by WP_090653663.1 or WP_090655113.1.
- Geranyl diphosphate + Isopentenyl diphosphate → Farnesyl diphosphate + Diphosphate in the cytosol. Geranyltranstransferase (EC 2.5.1.10), encoded by WP_090653663.1 or WP_090655113.1.
- Farnesyl diphosphate + 5 Isopentenyl diphosphate → All-trans-Octaprenyl diphosphate + 5 Diphosphate in the cytosol. Octaprenyl pyrophosphate synthase (EC 2.5.1.90), encoded by WP_090653663.1.
- 1,4-Dihydroxy-2-naphthoate + H+ + All-trans-Octaprenyl diphosphate → 2-Demethylmenaquinol 8 + CO2 + Diphosphate in the cytosol. 1,4-dihydroxy-2-naphthoate octaprenyltransferase (EC 2.5.1.74), encoded by WP_090654155.1 and WP_090663036.1.
- 2-Demethylmenaquinol 8 + S-Adenosyl-L-methionine → S-Adenosyl-L-homocysteine + H+ + Menaquinol 8 in the cytosol. S-adenosylmethione:2-demthylmenaquinole methyltransferase (menaquinone 8) (EC 2.1.1.163), encoded by WP_090655126.1 or WP_090663104.1.
- Farnesyl diphosphate + 8 Isopentenyl diphosphate → 8 Diphosphate + Undecaprenyl diphosphate in the cytosol. Undecaprenyl diphosphate synthase (EC 2.5.1, 2.5.1.31, 2.5.1.), encoded by WP_090658930.1.
- Isopentenyl diphosphate ⇌ Dimethylallyl diphosphate in the cytosol. Isopentenyl-diphosphate D-isomerase (EC 5.3.3.2), encoded by WP_090656443.1.
- D-Erythrose 4-phosphate + H2O + NAD+ ⇌ 4-Phospho-D-erythronate + 2 H+ + NADH in the cytosol. Erythrose 4-phosphate dehydrogenase (EC 1.2.1.72), no gene assigned.
- 4-Phospho-D-erythronate + NAD+ ⇌ H+ + NADH + 2-Oxo-3-hydroxy-4-phosphobutanoate in the cytosol. Erythronate 4-phosphate (4per) dehydrogenase (EC 1.1.1.290), encoded by WP_090661643.1.
- L-Glutamate + 2-Oxo-3-hydroxy-4-phosphobutanoate ⇌ 2-Oxoglutarate + O-Phospho-4-hydroxy-L-threonine in the cytosol. O-Phospho-4-hydroxy-L-threonine:2-oxoglutarate aminotransferase (EC 2.6.1.52), encoded by WP_090658428.1.
- H2O + O-Phospho-4-hydroxy-L-threonine → 4-Hydroxy-L-threonine + Phosphate in the cytosol. 4-Hydroxy-L-threonine synthase (EC 4.2.3.1), encoded by WP_090662435.1.
- 4-Hydroxy-L-threonine + ATP → ADP + H+ + O-Phospho-4-hydroxy-L-threonine in the cytosol. 4-Hydroxy-L-threonine kinase (EC 2.7.1), no gene assigned.
- FAD + H+ + NADPH → FADH2 + NADP+ in the cytosol. FAD reductase (EC 1.5.1.45), encoded by WP_090662638.1 and WP_090662640.1.
- ATP + GDP → AMP + H+ + Guanosine 3',5'-bis(diphosphate) in the cytosol. GDP diphosphokinase (EC 2.7.6.5), encoded by WP_090653767.1.
- H2O + Guanosine 3',5'-bis(diphosphate) → GDP + Diphosphate in the cytosol. Guanosine-3',5'-bis(diphosphate) 3'-diphosphatase (EC 3.1.7.2), encoded by WP_090654233.1.
- Oxidized glutathione + H+ + NADPH ⇌ 2 Reduced glutathione + NADP+ in the cytosol. Glutathione oxidoreductase (EC 1.8.1.7), encoded by WP_090663151.1.
- Reduced glutathione + H2O → Cys-Gly + L-Glutamate in the periplasm. Glutathione hydralase (periplasmic) (EC 3.4.19, 3.4.19.13), encoded by WP_090660719.1 or WP_090662270.1.
- GTP + H2O → 2-Amino-4-hydroxy-6-(erythro-1,2,3-trihydroxypropyl)dihydropteridine triphosphate + Formate + H+ in the cytosol. GTP cyclohydrolase I (EC 3.5.4.16), encoded by WP_090654457.1 or WP_090655419.1.
- 2-Amino-4-hydroxy-6-(erythro-1,2,3-trihydroxypropyl)dihydropteridine triphosphate + H2O → Dihydroneopterin monophosphate + H+ + Diphosphate in the cytosol. Dihydroneopterin triphosphate pyrophosphatase (EC 3.6.1.67), encoded by WP_090655271.1 or WP_090657382.1 or WP_090657658.1 or WP_090658284.1 or WP_090659810.1.
- Dihydroneopterin monophosphate + H2O → Dihydroneopterin + Phosphate in the cytosol. Dihydroneopterin monophosphate dephosphorylase (EC 3.6.1.-), encoded by WP_090655271.1 or WP_090657658.1 or WP_090658284.1.
- Dihydroneopterin ⇌ 6-hydroxymethyl dihydropterin + Glycolaldehyde in the cytosol. Dihydroneopterin aldolase reversible (EC 4.1.2.25), encoded by WP_090657482.1.
- 6-hydroxymethyl dihydropterin + ATP → 6-hydroxymethyl-dihydropterin pyrophosphate + AMP + H+ in the cytosol. 6-hydroxymethyl-dihydropterin pyrophosphokinase (EC 2.7.6.3), no gene assigned.
- GTP + 3 H2O → 2,5-Diamino-6-(ribosylamino)-4-(3H)-pyrimidinone 5'-phosphate + Formate + 2 H+ + Diphosphate in the cytosol. GTP cyclohydrolase II (25drapp) (EC 3.5.4.25), encoded by WP_090653576.1.
- 2,5-Diamino-6-(ribosylamino)-4-(3H)-pyrimidinone 5'-phosphate + H+ + H2O → 5-Amino-6-(5'-phosphoribosylamino)uracil + Ammonium in the cytosol. Diaminohydroxyphosphoribosylaminopryrimidine deaminase (25drapp) (EC 3.5.4.26), encoded by WP_090658307.1.
- 5-Amino-6-(5'-phosphoribosylamino)uracil + H+ + NADPH → 5-Amino-6-(5'-phosphoribitylamino)uracil + NADP+ in the cytosol. 5-amino-6-(5-phosphoribosylamino)uracil reductase (EC 1.1.1.193), encoded by WP_090658307.1.
- 5-Amino-6-(5'-phosphoribitylamino)uracil + H2O → 4-(1-D-Ribitylamino)-5-aminouracil + Phosphate in the cytosol. Pyrimidine phosphatase (EC 3.1.3.-), no gene assigned.
- ATP + GTP → AMP + Guanosine 3'-diphosphate 5'-triphosphate + H+ in the cytosol. GTP diphosphokinase (EC 2.7.6.5), encoded by WP_090653767.1.
- Guanosine 3'-diphosphate 5'-triphosphate + H2O → GTP + Diphosphate in the cytosol. Guanosine 3'-diphosphate 5'-triphosphate 3'-diphosphatase (EC 3.1.7.2), encoded by WP_090654233.1.
- H+ + 1-hydroxy-2-methyl-2-(E)-butenyl 4-diphosphate + NADH → H2O + Isopentenyl diphosphate + NAD+ in the cytosol. 1-hydroxy-2-methyl-2-(E)-butenyl 4-diphosphate reductase (ipdp) (EC 1.17.1.2), encoded by WP_090659874.1.
- H+ + Octanoyl-ACP (n-C8:0ACP) → Acyl carrier protein + Octanoate (protein bound) in the cytosol. Lipoyl(octanoyl) transferase, encoded by WP_090661338.1.
- [4Fe-4S] iron-sulfur cluster + 2 S-Adenosyl-L-methionine + H+ + NAD+ + Octanoate (protein bound) → [2Fe-2S] iron-sulfur cluster + 2 5'-Deoxyadenosine + 2 Fe2+ + Lipoate (protein bound) + 2 L-Methionine + NADH in the cytosol. Lipoate synthase, encoded by WP_090657852.1.
- [2Fe-2S] iron-sulfur cluster + S-Adenosyl-L-methionine + Dethiobiotin → [2Fe-1S] desulfurated iron-sulfur cluster + Biotin + 5'-Deoxyadenosine + H+ + L-Methionine in the cytosol. Biotin synthase, encoded by WP_090661353.1.
- [2Fe-1S] desulfurated iron-sulfur cluster + IscS with bound sulfur + IscU scaffold protein → 4 H+ + IscS sulfur acceptor protein + IscU with bound [2Fe-2S] cluster in the cytosol. ISC [2Fe-2S] regeneration, no gene assigned.
- L-Cysteine + IscS sulfur acceptor protein → L-Alanine + IscS with bound sulfur in the cytosol. ISC Cysteine desulfuration, encoded by WP_090658345.1 or WP_090662156.1.
- 4 H+ + IscU with bound [2Fe-2S] cluster → [2Fe-2S] iron-sulfur cluster + IscU scaffold protein in the cytosol. ISC [2Fe-2S] Transfer, no gene assigned.
- [2Fe-1S] desulfurated iron-sulfur cluster + ATP + H2O + SufBCD scaffold complex + SufSE with bound sulfur → ADP + 5 H+ + Phosphate + SufBCD with bound [2Fe-2S] cluster + SufSE sulfur acceptor complex in the cytosol. SUF [2Fe-2S] regeneration, encoded by WP_090662847.1 and WP_090662849.1 and WP_090662851.1 and WP_090662853.1 and WP_090662855.1.
- ATP + FADH2 + 2 Fe2+ + H2O + SufBCD with bound [2Fe-2S] cluster + 2 SufSE with bound sulfur → ADP + FAD + 7 H+ + Phosphate + SufBCD with two bound [2Fe-2S] clusters + 2 SufSE sulfur acceptor complex in the cytosol. SUF [2Fe-2S] Synthesis II, no gene assigned.
- FADH2 + 2 H+ + SufBCD with two bound [2Fe-2S] clusters → FAD + SufBCD with bound [4Fe-4S] cluster in the cytosol. SUF [4Fe-4S] Reduction, encoded by WP_090662847.1 and WP_090662849.1 and WP_090662851.1.
- 4 H+ + SufBCD with bound [4Fe-4S] cluster → [4Fe-4S] iron-sulfur cluster + SufBCD scaffold complex in the cytosol. SUF [4Fe-4S] Transfer, no gene assigned.
- 2 [4Fe-4S] iron-sulfur cluster + 2 H+ + Hydrogen peroxide → 2 [3Fe-4S] damaged iron-sulfur cluster + 2 Fe3+ + 2 H2O in the cytosol. Iron-sulfur cluster damage (peroxide, spontaneous), spontaneous (no gene).
- [3Fe-4S] damaged iron-sulfur cluster + Fe2+ → [4Fe-4S] iron-sulfur cluster in the cytosol. Iron-sulfur cluster repair, encoded by WP_090656219.1.
- L-Cysteine + SufSE sulfur acceptor complex → L-Alanine + SufSE with bound sulfur in the cytosol. SUF Cysteine desulfuration, encoded by WP_090662853.1 and WP_090662855.1.
- Fe2+ + Protoporphyrin → 2 H+ + Protoheme in the cytosol. Ferrochelatase (EC 4.99.1.1), encoded by WP_090657140.1.
- Fe2+ + Sirohydrochlorin → 3 H+ + Siroheme in the cytosol. Sirohydrochlorin ferrochelatase (EC 4.99.1.4), encoded by WP_090662642.1.
- 3-Methyl-2-oxobutanoate + H2O + 5,10-Methylenetetrahydrofolate → 2-Dehydropantoate + 5,6,7,8-Tetrahydrofolate in the cytosol. 3-methyl-2-oxobutanoate hydroxymethyltransferase (EC 2.1.2.11), encoded by WP_090655809.1.
- 2-Dehydropantoate + H+ + NADPH → NADP+ + (R)-Pantoate in the cytosol. 2-dehydropantoate 2-reductase (EC 1.1.1.169), no gene assigned.
- H2O + NAD+ → AMP + 2 H+ + NMN in the cytosol. NAD diphosphatase (EC 3.6.1.9), encoded by WP_090657690.1.
- ATP + H+ + NMN → NAD+ + Diphosphate in the cytosol. Nicotinamide-nucleotide adenylyltransferase (EC 2.7.7.18), encoded by WP_090655005.1 or WP_090658155.1.
- ATP + NAD+ → ADP + H+ + NADP+ in the cytosol. NAD kinase (EC 2.7.1.23), encoded by WP_090658933.1.
- H2O + NAD+ → ADPribose + H+ + Nicotinamide in the cytosol. NAD nucleosidase (EC 3.5.1.-), no gene assigned.
- H2O + Nicotinamide → Nicotinate + Ammonium in the cytosol. Nicotinamidase (EC 3.5.1.19), encoded by WP_090661702.1.
- ATP + Deamino-NAD+ + Ammonium → AMP + H+ + NAD+ + Diphosphate in the cytosol. NAD synthase (nh3) (EC 6.3.1.5), encoded by WP_090657120.1.
- H2O + NMN → Phosphate + N Ribosylnicotinamide C11H15N2O5 in the extracellular space. Nmn hydrolysis (EC 3.1.3.5), encoded by WP_090662638.1.
- ATP + N Ribosylnicotinamide C11H15N2O5 → ADP + H+ + NMN in the cytosol. Ribosylnicotinamide kinase (EC 2.7.1.22), encoded by WP_090655005.1 or WP_090657523.1.
- ATP + Thiamin → ADP + H+ + Thiamin monophosphate in the cytosol. Thiamine kinase (EC 2.7.1.89), no gene assigned.
- ATP + Thiamin monophosphate → ADP + Thiamine diphosphate in the cytosol. Thiamine-phosphate kinase (EC 2.7.4.16), encoded by WP_090660925.1.
- Coproporphyrinogen III + 2 H+ + O2 → 2 CO2 + 2 H2O + Protoporphyrinogen IX in the cytosol. Coproporphyrinogen oxidase (O2 required) (EC 1.3.3.3), encoded by WP_090655782.1 or WP_090657789.1.
- 1.5 O2 + Protoporphyrinogen IX → 3 H2O + Protoporphyrin in the cytosol. Protoporphyrinogen oxidase (aerobic) (EC 1.3.3.4), encoded by WP_090657138.1 or WP_090658310.1.
- 2 S-Adenosyl-L-methionine + Coproporphyrinogen III → 2 CO2 + 2 5'-Deoxyadenosine + 2 L-Methionine + Protoporphyrinogen IX in the cytosol. Oxygen Independent coproporphyrinogen-III oxidase (EC 1.3.99.22), encoded by WP_090662095.1.
- L-Glutamate 1-semialdehyde ⇌ 5-Amino-4-oxopentanoate in the cytosol. Glutamate-1-semialdehyde aminotransferase (EC 5.4.3.8), encoded by WP_090655785.1.
- 2 5-Amino-4-oxopentanoate → H+ + 2 H2O + Porphobilinogen in the cytosol. Porphobilinogen synthase (EC 4.2.1.24), encoded by WP_090656168.1.
- H2O + 4 Porphobilinogen → Hydroxymethylbilane + 4 Ammonium in the cytosol. Hydroxymethylbilane synthase (EC 4.3.1.8), encoded by WP_090657144.1.
- Hydroxymethylbilane → H2O + Uroporphyrinogen III in the cytosol. Uroporphyrinogen-III synthase (EC 4.2.1.75), encoded by WP_090660855.1.
- 2 S-Adenosyl-L-methionine + Uroporphyrinogen III → 2 S-Adenosyl-L-homocysteine + Dihydrosirohydrochlorin + H+ in the cytosol. Uroporphyrinogen methyltransferase (EC 2.1.1.107), encoded by WP_090660855.1 or WP_090662642.1.
- Dihydrosirohydrochlorin + NAD+ → H+ + NADH + Sirohydrochlorin in the cytosol. Sirohydrochlorin dehydrogenase (NAD) (EC 1.3.1.76), encoded by WP_090662642.1.
- 4 H+ + Uroporphyrinogen III → 4 CO2 + Coproporphyrinogen III in the cytosol. Uroporphyrinogen decarboxylase (uroporphyrinogen III) (EC 4.1.1.37), encoded by WP_090654370.1.
- L-Glutamyl-tRNA(Glu) + H+ + NADPH → L-Glutamate 1-semialdehyde + NADP+ + TRNA (Glu) in the cytosol. Glutamyl-tRNA reductase (EC 1.2.1.70), encoded by WP_090657142.1.
- ATP + L-Glutamate + TRNA (Glu) → AMP + L-Glutamyl-tRNA(Glu) + Diphosphate in the cytosol. Glutamyl-tRNA synthetase (EC 6.1.1.24), encoded by WP_090661395.1.